Clusters of the STRING functional association network
Organism: Dentipellis fragilis

RNA Polymerase III Transcription, and RNA polymerase I complex: EVG20_g11455 (Repressor of RNA polymerase III transcription MAF1); EVG20_g10805 (Uncharacterized protein); EVG20_g10249 (RNA_pol_L_2 domain-containing protein); EVG20_g9092 (Uncharacterized protein); EVG20_g9124 (RNA_pol_Rpb1_5 domain-containing protein); EVG20_g8386 (Uncharacterized protein); EVG20_g7909 (Uncharacterized protein); EVG20_g7574 (Uncharacterized protein); EVG20_g7137 (Uncharacterized protein); EVG20_g6992 (DNA-directed RNA polymerase subunit beta); EVG20_g6911 (TFIIB-type domain-containing protein); EVG20_g6659 (Uncharacterized protein); EVG20_g6923 (Uncharacterized protein); EVG20_g6123 (RPOLD domain-containing protein); EVG20_g5952 (Uncharacterized protein); EVG20_g6044 (Uncharacterized protein); EVG20_g6231 (Uncharacterized protein); EVG20_g5577 (RNA polymerase III subunit C3); EVG20_g4213 (DNA-directed RNA polymerase subunit); EVG20_g4537 (DNA-directed RNA polymerase subunit); EVG20_g3286 (Uncharacterized protein); EVG20_g2022 (Uncharacterized protein); EVG20_g2225 (Uncharacterized protein); EVG20_g1229 (Uncharacterized protein); EVG20_g1592 (TFIIS-type domain-containing protein); EVG20_g828 (RPOL4c domain-containing protein); EVG20_g1583 (DNA-directed RNA polymerase subunit beta); EVG20_g873 (Uncharacterized protein); EVG20_g217 (Myb_DNA-bind_7 domain-containing protein); EVG20_g119 (Uncharacterized protein); EVG20_g412 (Uncharacterized protein); EVG20_g219 (Uncharacterized protein)
RNA polymerase III complex, and RNA Polymerase I Transcription Initiation: EVG20_g10249 (RNA_pol_L_2 domain-containing protein); EVG20_g9092 (Uncharacterized protein); EVG20_g9124 (RNA_pol_Rpb1_5 domain-containing protein); EVG20_g8386 (Uncharacterized protein); EVG20_g7909 (Uncharacterized protein); EVG20_g7574 (Uncharacterized protein); EVG20_g7137 (Uncharacterized protein); EVG20_g6992 (DNA-directed RNA polymerase subunit beta); EVG20_g6911 (TFIIB-type domain-containing protein); EVG20_g6659 (Uncharacterized protein); EVG20_g6923 (Uncharacterized protein); EVG20_g6123 (RPOLD domain-containing protein); EVG20_g6044 (Uncharacterized protein); EVG20_g6231 (Uncharacterized protein); EVG20_g5577 (RNA polymerase III subunit C3); EVG20_g4213 (DNA-directed RNA polymerase subunit); EVG20_g4537 (DNA-directed RNA polymerase subunit); EVG20_g2022 (Uncharacterized protein); EVG20_g2225 (Uncharacterized protein); EVG20_g1229 (Uncharacterized protein); EVG20_g1592 (TFIIS-type domain-containing protein); EVG20_g828 (RPOL4c domain-containing protein); EVG20_g1583 (DNA-directed RNA polymerase subunit beta); EVG20_g873 (Uncharacterized protein); EVG20_g217 (Myb_DNA-bind_7 domain-containing protein); EVG20_g119 (Uncharacterized protein); EVG20_g219 (Uncharacterized protein)
RNA Polymerase III Transcription Initiation From Type 1 Promoter: EVG20_g9092 (Uncharacterized protein); EVG20_g7909 (Uncharacterized protein); EVG20_g7137 (Uncharacterized protein); EVG20_g6992 (DNA-directed RNA polymerase subunit beta); EVG20_g6911 (TFIIB-type domain-containing protein); EVG20_g6231 (Uncharacterized protein); EVG20_g5577 (RNA polymerase III subunit C3); EVG20_g4213 (DNA-directed RNA polymerase subunit); EVG20_g2022 (Uncharacterized protein); EVG20_g1229 (Uncharacterized protein); EVG20_g1592 (TFIIS-type domain-containing protein); EVG20_g828 (RPOL4c domain-containing protein); EVG20_g217 (Myb_DNA-bind_7 domain-containing protein); EVG20_g119 (Uncharacterized protein)
RNA polymerase III complex: EVG20_g9092 (Uncharacterized protein); EVG20_g7909 (Uncharacterized protein); EVG20_g6231 (Uncharacterized protein); EVG20_g5577 (RNA polymerase III subunit C3); EVG20_g2022 (Uncharacterized protein); EVG20_g1229 (Uncharacterized protein); EVG20_g828 (RPOL4c domain-containing protein)
RNA polymerase I complex: EVG20_g10249 (RNA_pol_L_2 domain-containing protein); EVG20_g9124 (RNA_pol_Rpb1_5 domain-containing protein); EVG20_g8386 (Uncharacterized protein); EVG20_g7574 (Uncharacterized protein); EVG20_g6923 (Uncharacterized protein); EVG20_g6123 (RPOLD domain-containing protein); EVG20_g2225 (Uncharacterized protein); EVG20_g1583 (DNA-directed RNA polymerase subunit beta); EVG20_g873 (Uncharacterized protein); EVG20_g219 (Uncharacterized protein)
RNA polymerase I complex: EVG20_g8386 (Uncharacterized protein); EVG20_g7574 (Uncharacterized protein); EVG20_g2225 (Uncharacterized protein); EVG20_g1583 (DNA-directed RNA polymerase subunit beta); EVG20_g873 (Uncharacterized protein)
Transcription factor TFIIIC complex: EVG20_g3948 (Uncharacterized protein); EVG20_g2295 (Uncharacterized protein); EVG20_g1646 (Uncharacterized protein); EVG20_g550 (TFIIIC_delta domain-containing protein); EVG20_g1068 (Uncharacterized protein); EVG20_g894 (Uncharacterized protein)
Mixed, incl. rRNA (uridine-N3-)-methyltransferase activity, and Zinc finger C2H2 superfamily: EVG20_g11644 (Uncharacterized protein); EVG20_g11609 (Uncharacterized protein); EVG20_g11393 (Uncharacterized protein); EVG20_g10783 (C2H2-type domain-containing protein); EVG20_g10959 (Uncharacterized protein); EVG20_g9784 (Uncharacterized protein); EVG20_g9866 (BTB domain-containing protein); EVG20_g9833 (Uncharacterized protein); EVG20_g9340 (Uncharacterized protein); EVG20_g8265 (Uncharacterized protein); EVG20_g7716 (BHLH domain-containing protein); EVG20_g6998 (Uncharacterized protein); EVG20_g6973 (BHLH domain-containing protein); EVG20_g6305 (Uncharacterized protein); EVG20_g6307 (Uncharacterized protein); EVG20_g6412 (Uncharacterized protein); EVG20_g6302 (BTB domain-containing protein); EVG20_g6301 (BTB domain-containing protein); EVG20_g6331 (BTB domain-containing protein); EVG20_g6249 (TLC domain-containing protein); EVG20_g6303 (BTB domain-containing protein); EVG20_g5333 (Uncharacterized protein); EVG20_g5071 (F-box domain-containing protein); EVG20_g4812 (F-box domain-containing protein); EVG20_g4865 (BTB domain-containing protein); EVG20_g4170 (Uncharacterized protein); EVG20_g3073 (Uncharacterized protein); EVG20_g3077 (Uncharacterized protein); EVG20_g1996 (BTB domain-containing protein); EVG20_g1861 (Uncharacterized protein); EVG20_g2439 (Uncharacterized protein); EVG20_g2428 (Uncharacterized protein); EVG20_g2040 (F-box domain-containing protein); EVG20_g1783 (F-box domain-containing protein); EVG20_g976 (Uncharacterized protein); EVG20_g1662 (FH2 domain-containing protein); EVG20_g865 (Uncharacterized protein); EVG20_g911 (Uncharacterized protein); EVG20_g1134 (Uncharacterized protein); EVG20_g1197 (Uncharacterized protein); EVG20_g1180 (BHLH domain-containing protein); EVG20_g25 (C2H2-type domain-containing protein)
Mixed, incl. rRNA (uridine-N3-)-methyltransferase activity, and Zinc finger C2H2 superfamily: EVG20_g11644 (Uncharacterized protein); EVG20_g11609 (Uncharacterized protein); EVG20_g11393 (Uncharacterized protein); EVG20_g10959 (Uncharacterized protein); EVG20_g9784 (Uncharacterized protein); EVG20_g9866 (BTB domain-containing protein); EVG20_g9833 (Uncharacterized protein); EVG20_g9340 (Uncharacterized protein); EVG20_g8265 (Uncharacterized protein); EVG20_g6998 (Uncharacterized protein); EVG20_g6973 (BHLH domain-containing protein); EVG20_g6305 (Uncharacterized protein); EVG20_g6307 (Uncharacterized protein); EVG20_g6412 (Uncharacterized protein); EVG20_g6302 (BTB domain-containing protein); EVG20_g6301 (BTB domain-containing protein); EVG20_g6331 (BTB domain-containing protein); EVG20_g6249 (TLC domain-containing protein); EVG20_g6303 (BTB domain-containing protein); EVG20_g5333 (Uncharacterized protein); EVG20_g4865 (BTB domain-containing protein); EVG20_g4170 (Uncharacterized protein); EVG20_g3073 (Uncharacterized protein); EVG20_g3077 (Uncharacterized protein); EVG20_g1996 (BTB domain-containing protein); EVG20_g1861 (Uncharacterized protein); EVG20_g2439 (Uncharacterized protein); EVG20_g2428 (Uncharacterized protein); EVG20_g2040 (F-box domain-containing protein); EVG20_g1783 (F-box domain-containing protein); EVG20_g976 (Uncharacterized protein); EVG20_g1662 (FH2 domain-containing protein); EVG20_g865 (Uncharacterized protein); EVG20_g911 (Uncharacterized protein); EVG20_g1134 (Uncharacterized protein); EVG20_g1180 (BHLH domain-containing protein); EVG20_g25 (C2H2-type domain-containing protein)
Mixed, incl. rRNA (uridine-N3-)-methyltransferase activity, and RNA polymerase II transcribes snRNA genes: EVG20_g11644 (Uncharacterized protein); EVG20_g11393 (Uncharacterized protein); EVG20_g9784 (Uncharacterized protein); EVG20_g9866 (BTB domain-containing protein); EVG20_g9833 (Uncharacterized protein); EVG20_g8265 (Uncharacterized protein); EVG20_g6973 (BHLH domain-containing protein); EVG20_g6305 (Uncharacterized protein); EVG20_g6307 (Uncharacterized protein); EVG20_g6302 (BTB domain-containing protein); EVG20_g6301 (BTB domain-containing protein); EVG20_g6331 (BTB domain-containing protein); EVG20_g6249 (TLC domain-containing protein); EVG20_g6303 (BTB domain-containing protein); EVG20_g5333 (Uncharacterized protein); EVG20_g4865 (BTB domain-containing protein); EVG20_g4170 (Uncharacterized protein); EVG20_g3073 (Uncharacterized protein); EVG20_g3077 (Uncharacterized protein); EVG20_g1996 (BTB domain-containing protein); EVG20_g1861 (Uncharacterized protein); EVG20_g2439 (Uncharacterized protein); EVG20_g2428 (Uncharacterized protein); EVG20_g2040 (F-box domain-containing protein); EVG20_g1783 (F-box domain-containing protein); EVG20_g976 (Uncharacterized protein); EVG20_g1662 (FH2 domain-containing protein); EVG20_g865 (Uncharacterized protein); EVG20_g1134 (Uncharacterized protein); EVG20_g25 (C2H2-type domain-containing protein)
rRNA (uridine-N3-)-methyltransferase activity, and RNA polymerase II transcribes snRNA genes: EVG20_g11644 (Uncharacterized protein); EVG20_g11393 (Uncharacterized protein); EVG20_g9784 (Uncharacterized protein); EVG20_g9866 (BTB domain-containing protein); EVG20_g9833 (Uncharacterized protein); EVG20_g8265 (Uncharacterized protein); EVG20_g6973 (BHLH domain-containing protein); EVG20_g6302 (BTB domain-containing protein); EVG20_g6301 (BTB domain-containing protein); EVG20_g6331 (BTB domain-containing protein); EVG20_g6303 (BTB domain-containing protein); EVG20_g5333 (Uncharacterized protein); EVG20_g4865 (BTB domain-containing protein); EVG20_g4170 (Uncharacterized protein); EVG20_g3073 (Uncharacterized protein); EVG20_g3077 (Uncharacterized protein); EVG20_g1996 (BTB domain-containing protein); EVG20_g1783 (F-box domain-containing protein); EVG20_g1134 (Uncharacterized protein); EVG20_g25 (C2H2-type domain-containing protein)
rRNA (uridine-N3-)-methyltransferase activity, and RNA polymerase II transcribes snRNA genes: EVG20_g11644 (Uncharacterized protein); EVG20_g11393 (Uncharacterized protein); EVG20_g9866 (BTB domain-containing protein); EVG20_g9833 (Uncharacterized protein); EVG20_g8265 (Uncharacterized protein); EVG20_g6973 (BHLH domain-containing protein); EVG20_g6301 (BTB domain-containing protein); EVG20_g6303 (BTB domain-containing protein); EVG20_g5333 (Uncharacterized protein); EVG20_g4865 (BTB domain-containing protein); EVG20_g3073 (Uncharacterized protein); EVG20_g3077 (Uncharacterized protein); EVG20_g1996 (BTB domain-containing protein); EVG20_g1134 (Uncharacterized protein)
Mixed, incl. rRNA (uridine-N3-)-methyltransferase activity, and Helix loop helix domain: EVG20_g9833 (Uncharacterized protein); EVG20_g8265 (Uncharacterized protein); EVG20_g6973 (BHLH domain-containing protein); EVG20_g6303 (BTB domain-containing protein); EVG20_g5333 (Uncharacterized protein); EVG20_g3073 (Uncharacterized protein); EVG20_g1996 (BTB domain-containing protein); EVG20_g1134 (Uncharacterized protein)
Mixed, incl. Box C/D snoRNP assembly, and NACHT domain: EVG20_g10601 (Uncharacterized protein); EVG20_g7958 (Uncharacterized protein); EVG20_g7590 (Uncharacterized protein); EVG20_g7301 (Uncharacterized protein); EVG20_g6286 (Uncharacterized protein)
Mixed, incl. Formin, FH2 domain, and TRAM/LAG1/CLN8 homology domain: EVG20_g6249 (TLC domain-containing protein); EVG20_g1861 (Uncharacterized protein); EVG20_g2040 (F-box domain-containing protein); EVG20_g976 (Uncharacterized protein); EVG20_g1662 (FH2 domain-containing protein); EVG20_g865 (Uncharacterized protein)
Mannan endo-1,4-beta-mannosidase-like, and Fructose and mannose metabolism: EVG20_g11022 (Cellulase domain-containing protein); EVG20_g10972 (Uncharacterized protein); EVG20_g5187 (CBM1 domain-containing protein); EVG20_g4522 (Uncharacterized protein); EVG20_g1815 (Uncharacterized protein)
Mixed, incl. Triglyceride catabolic process, and Glycerone-phosphate O-acyltransferase activity: EVG20_g11264 (Uncharacterized protein); EVG20_g11211 (Amino_oxidase domain-containing protein); EVG20_g10204 (Uncharacterized protein); EVG20_g9220 (Uncharacterized protein); EVG20_g5500 (Uncharacterized protein); EVG20_g4112 (Uncharacterized protein); EVG20_g4977 (Uncharacterized protein); EVG20_g3621 (Uncharacterized protein); EVG20_g2897 (Uncharacterized protein); EVG20_g282 (Uncharacterized protein)
Mixed, incl. Nuclear pore, and Peptidyl-prolyl cis-trans isomerase activity: EVG20_g11598 (Uncharacterized protein); EVG20_g11551 (Uncharacterized protein); EVG20_g11273 (Uncharacterized protein); EVG20_g11039 (Uncharacterized protein); EVG20_g10857 (WD_REPEATS_REGION domain-containing protein); EVG20_g11361 (Uncharacterized protein); EVG20_g11026 (Uncharacterized protein); EVG20_g10221 (Uncharacterized protein); EVG20_g10186 (Peptidyl-prolyl cis-trans isomerase); EVG20_g9786 (Uncharacterized protein); EVG20_g9364 (Uncharacterized protein); EVG20_g9257 (WD_REPEATS_REGION domain-containing protein); EVG20_g9356 (Uncharacterized protein); EVG20_g8766 (GTP-binding nuclear protein); EVG20_g8413 (Uncharacterized protein); EVG20_g8680 (Uncharacterized protein); EVG20_g8461 (Uncharacterized protein); EVG20_g8370 (Uncharacterized protein); EVG20_g8240 (Uncharacterized protein); EVG20_g8318 (TPR_MLP1_2 domain-containing protein); EVG20_g7998 (Uncharacterized protein); EVG20_g7759 (Uncharacterized protein); EVG20_g7218 (Cir_N domain-containing protein); EVG20_g6562 (Nup188_C domain-containing protein); EVG20_g7121 (Nsp1_C domain-containing protein); EVG20_g6895 (Uncharacterized protein); EVG20_g6653 (Uncharacterized protein); EVG20_g6368 (Nup54 domain-containing protein); EVG20_g5973 (Uncharacterized protein); EVG20_g5976 (Uncharacterized protein); EVG20_g5686 (Nuclear pore complex protein Nup85); EVG20_g5193 (Uncharacterized protein); EVG20_g4703 (Nuclear pore complex protein); EVG20_g5773 (Lipase_GDSL domain-containing protein); EVG20_g5498 (Uncharacterized protein); EVG20_g4710 (Uncharacterized protein); EVG20_g4157 (RanBD1 domain-containing protein); EVG20_g3962 (Uncharacterized protein); EVG20_g3634 (WD_REPEATS_REGION domain-containing protein); EVG20_g3586 (Uncharacterized protein); EVG20_g3717 (Uncharacterized protein); EVG20_g3412 (Uncharacterized protein); EVG20_g3230 (Uncharacterized protein); EVG20_g3222 (Uncharacterized protein); EVG20_g3620 (WD_REPEATS_REGION domain-containing protein); EVG20_g3368 (Importin N-terminal domain-containing protein); EVG20_g2860 (Uncharacterized protein); EVG20_g1966 (Uncharacterized protein); EVG20_g1582 (Peptidase S59 domain-containing protein); EVG20_g323 (Uncharacterized protein); EVG20_g1008 (Uncharacterized protein); EVG20_g902 (RanBD1 domain-containing protein); EVG20_g635 (WD_REPEATS_REGION domain-containing protein); EVG20_g1335 (Uncharacterized protein); EVG20_g6 (Uncharacterized protein); EVG20_g564 (Uncharacterized protein); EVG20_g115 (Uncharacterized protein); EVG20_g417 (Uncharacterized protein); EVG20_g7 (HIG1 domain-containing protein)
Triglyceride catabolic process, and Glycerone-phosphate O-acyltransferase activity: EVG20_g11211 (Amino_oxidase domain-containing protein); EVG20_g9220 (Uncharacterized protein); EVG20_g4977 (Uncharacterized protein); EVG20_g3621 (Uncharacterized protein); EVG20_g282 (Uncharacterized protein)
Nuclear pore, and Peptidyl-prolyl cis-trans isomerase activity: EVG20_g11598 (Uncharacterized protein); EVG20_g11551 (Uncharacterized protein); EVG20_g11273 (Uncharacterized protein); EVG20_g11039 (Uncharacterized protein); EVG20_g10857 (WD_REPEATS_REGION domain-containing protein); EVG20_g11361 (Uncharacterized protein); EVG20_g11026 (Uncharacterized protein); EVG20_g10221 (Uncharacterized protein); EVG20_g10186 (Peptidyl-prolyl cis-trans isomerase); EVG20_g9786 (Uncharacterized protein); EVG20_g9364 (Uncharacterized protein); EVG20_g9257 (WD_REPEATS_REGION domain-containing protein); EVG20_g9356 (Uncharacterized protein); EVG20_g8766 (GTP-binding nuclear protein); EVG20_g8413 (Uncharacterized protein); EVG20_g8680 (Uncharacterized protein); EVG20_g8370 (Uncharacterized protein); EVG20_g8240 (Uncharacterized protein); EVG20_g8318 (TPR_MLP1_2 domain-containing protein); EVG20_g7759 (Uncharacterized protein); EVG20_g7218 (Cir_N domain-containing protein); EVG20_g6562 (Nup188_C domain-containing protein); EVG20_g7121 (Nsp1_C domain-containing protein); EVG20_g6895 (Uncharacterized protein); EVG20_g6368 (Nup54 domain-containing protein); EVG20_g5973 (Uncharacterized protein); EVG20_g5976 (Uncharacterized protein); EVG20_g5686 (Nuclear pore complex protein Nup85); EVG20_g5193 (Uncharacterized protein); EVG20_g4703 (Nuclear pore complex protein); EVG20_g5498 (Uncharacterized protein); EVG20_g4710 (Uncharacterized protein); EVG20_g4157 (RanBD1 domain-containing protein); EVG20_g3962 (Uncharacterized protein); EVG20_g3634 (WD_REPEATS_REGION domain-containing protein); EVG20_g3586 (Uncharacterized protein); EVG20_g3717 (Uncharacterized protein); EVG20_g3412 (Uncharacterized protein); EVG20_g3230 (Uncharacterized protein); EVG20_g3222 (Uncharacterized protein); EVG20_g3620 (WD_REPEATS_REGION domain-containing protein); EVG20_g3368 (Importin N-terminal domain-containing protein); EVG20_g2860 (Uncharacterized protein); EVG20_g1966 (Uncharacterized protein); EVG20_g1582 (Peptidase S59 domain-containing protein); EVG20_g323 (Uncharacterized protein); EVG20_g1008 (Uncharacterized protein); EVG20_g902 (RanBD1 domain-containing protein); EVG20_g635 (WD_REPEATS_REGION domain-containing protein); EVG20_g1335 (Uncharacterized protein); EVG20_g6 (Uncharacterized protein); EVG20_g564 (Uncharacterized protein); EVG20_g417 (Uncharacterized protein); EVG20_g7 (HIG1 domain-containing protein)
Nuclear pore, and Peptidyl-prolyl cis-trans isomerase activity: EVG20_g11551 (Uncharacterized protein); EVG20_g11273 (Uncharacterized protein); EVG20_g11039 (Uncharacterized protein); EVG20_g10857 (WD_REPEATS_REGION domain-containing protein); EVG20_g11026 (Uncharacterized protein); EVG20_g10221 (Uncharacterized protein); EVG20_g10186 (Peptidyl-prolyl cis-trans isomerase); EVG20_g9786 (Uncharacterized protein); EVG20_g9364 (Uncharacterized protein); EVG20_g9257 (WD_REPEATS_REGION domain-containing protein); EVG20_g9356 (Uncharacterized protein); EVG20_g8766 (GTP-binding nuclear protein); EVG20_g8413 (Uncharacterized protein); EVG20_g8680 (Uncharacterized protein); EVG20_g8370 (Uncharacterized protein); EVG20_g8240 (Uncharacterized protein); EVG20_g8318 (TPR_MLP1_2 domain-containing protein); EVG20_g7759 (Uncharacterized protein); EVG20_g7218 (Cir_N domain-containing protein); EVG20_g6562 (Nup188_C domain-containing protein); EVG20_g7121 (Nsp1_C domain-containing protein); EVG20_g6895 (Uncharacterized protein); EVG20_g6368 (Nup54 domain-containing protein); EVG20_g5973 (Uncharacterized protein); EVG20_g5976 (Uncharacterized protein); EVG20_g5686 (Nuclear pore complex protein Nup85); EVG20_g5193 (Uncharacterized protein); EVG20_g4703 (Nuclear pore complex protein); EVG20_g5498 (Uncharacterized protein); EVG20_g4710 (Uncharacterized protein); EVG20_g4157 (RanBD1 domain-containing protein); EVG20_g3962 (Uncharacterized protein); EVG20_g3586 (Uncharacterized protein); EVG20_g3717 (Uncharacterized protein); EVG20_g3412 (Uncharacterized protein); EVG20_g3230 (Uncharacterized protein); EVG20_g3620 (WD_REPEATS_REGION domain-containing protein); EVG20_g3368 (Importin N-terminal domain-containing protein); EVG20_g2860 (Uncharacterized protein); EVG20_g1966 (Uncharacterized protein); EVG20_g1582 (Peptidase S59 domain-containing protein); EVG20_g323 (Uncharacterized protein); EVG20_g902 (RanBD1 domain-containing protein); EVG20_g635 (WD_REPEATS_REGION domain-containing protein); EVG20_g1335 (Uncharacterized protein); EVG20_g6 (Uncharacterized protein); EVG20_g564 (Uncharacterized protein); EVG20_g417 (Uncharacterized protein); EVG20_g7 (HIG1 domain-containing protein)
Nuclear pore, and Cyclosporin A binding: EVG20_g11551 (Uncharacterized protein); EVG20_g11273 (Uncharacterized protein); EVG20_g11039 (Uncharacterized protein); EVG20_g10857 (WD_REPEATS_REGION domain-containing protein); EVG20_g10186 (Peptidyl-prolyl cis-trans isomerase); EVG20_g9786 (Uncharacterized protein); EVG20_g9364 (Uncharacterized protein); EVG20_g9257 (WD_REPEATS_REGION domain-containing protein); EVG20_g9356 (Uncharacterized protein); EVG20_g8766 (GTP-binding nuclear protein); EVG20_g8413 (Uncharacterized protein); EVG20_g8680 (Uncharacterized protein); EVG20_g8370 (Uncharacterized protein); EVG20_g8240 (Uncharacterized protein); EVG20_g8318 (TPR_MLP1_2 domain-containing protein); EVG20_g7759 (Uncharacterized protein); EVG20_g7218 (Cir_N domain-containing protein); EVG20_g6562 (Nup188_C domain-containing protein); EVG20_g7121 (Nsp1_C domain-containing protein); EVG20_g6895 (Uncharacterized protein); EVG20_g6368 (Nup54 domain-containing protein); EVG20_g5973 (Uncharacterized protein); EVG20_g5976 (Uncharacterized protein); EVG20_g5686 (Nuclear pore complex protein Nup85); EVG20_g5193 (Uncharacterized protein); EVG20_g4703 (Nuclear pore complex protein); EVG20_g4710 (Uncharacterized protein); EVG20_g4157 (RanBD1 domain-containing protein); EVG20_g3962 (Uncharacterized protein); EVG20_g3586 (Uncharacterized protein); EVG20_g3717 (Uncharacterized protein); EVG20_g3412 (Uncharacterized protein); EVG20_g3368 (Importin N-terminal domain-containing protein); EVG20_g2860 (Uncharacterized protein); EVG20_g1966 (Uncharacterized protein); EVG20_g1582 (Peptidase S59 domain-containing protein); EVG20_g323 (Uncharacterized protein); EVG20_g902 (RanBD1 domain-containing protein); EVG20_g635 (WD_REPEATS_REGION domain-containing protein); EVG20_g1335 (Uncharacterized protein); EVG20_g6 (Uncharacterized protein); EVG20_g564 (Uncharacterized protein); EVG20_g417 (Uncharacterized protein); EVG20_g7 (HIG1 domain-containing protein)
Nuclear pore, and Cyclosporin A binding: EVG20_g11551 (Uncharacterized protein); EVG20_g11273 (Uncharacterized protein); EVG20_g11039 (Uncharacterized protein); EVG20_g10186 (Peptidyl-prolyl cis-trans isomerase); EVG20_g9786 (Uncharacterized protein); EVG20_g9364 (Uncharacterized protein); EVG20_g9257 (WD_REPEATS_REGION domain-containing protein); EVG20_g8766 (GTP-binding nuclear protein); EVG20_g8413 (Uncharacterized protein); EVG20_g8680 (Uncharacterized protein); EVG20_g8370 (Uncharacterized protein); EVG20_g8240 (Uncharacterized protein); EVG20_g8318 (TPR_MLP1_2 domain-containing protein); EVG20_g7759 (Uncharacterized protein); EVG20_g7218 (Cir_N domain-containing protein); EVG20_g6562 (Nup188_C domain-containing protein); EVG20_g7121 (Nsp1_C domain-containing protein); EVG20_g6895 (Uncharacterized protein); EVG20_g6368 (Nup54 domain-containing protein); EVG20_g5973 (Uncharacterized protein); EVG20_g5976 (Uncharacterized protein); EVG20_g5686 (Nuclear pore complex protein Nup85); EVG20_g4703 (Nuclear pore complex protein); EVG20_g4710 (Uncharacterized protein); EVG20_g4157 (RanBD1 domain-containing protein); EVG20_g3962 (Uncharacterized protein); EVG20_g3586 (Uncharacterized protein); EVG20_g3717 (Uncharacterized protein); EVG20_g3412 (Uncharacterized protein); EVG20_g3368 (Importin N-terminal domain-containing protein); EVG20_g2860 (Uncharacterized protein); EVG20_g1966 (Uncharacterized protein); EVG20_g1582 (Peptidase S59 domain-containing protein); EVG20_g323 (Uncharacterized protein); EVG20_g902 (RanBD1 domain-containing protein); EVG20_g6 (Uncharacterized protein); EVG20_g564 (Uncharacterized protein); EVG20_g417 (Uncharacterized protein); EVG20_g7 (HIG1 domain-containing protein)
